Pathway: phenytoin pharmacodynamics pathway
Species: Mus musculus
Database: Rat Genome Database Pathway Ontology annotations
Description: The pathway of phenytoin-target interaction and of the biochemical or physiological responses to drug. The drug is used as an anti-seizure medication and also for certain heart arrhythmias. Genetic variations can cause differences in the response of the organism to the drug.
Identifier: PW:0002335
Parent terms: is a phenytoin drug pathway
Evidence codes: ISO sequence orthology

Genes annotated directly: ISO from SMPDB (83):
Abcc8, Abcc9, Adrb1, Agtr1a, Alg10, Atp1a1, Atp1a2, Atp1a3, Atp1a4, Atp1b1, Atp1b2, Atp1b3, Atp1b4, Atp2a2, Cacna1c, Cacna1g, Cacna1h, Cacna2d2, Cacnb1, Calm1, Chrm2, Comt, Cyp1a2, Cyp2c38, Cyp2c65,
Cyp2c66, Cyp2e1, Cyp3a11, Dlg1, Dnajb11, Ephx1, Erp29, Fxyd2, Hcn4, Hsp90b1, Hspa5, Hyou1, Itpr1, Kcna5, Kcnd3, Kcne1, Kcne2, Kcnh2, Kcnip2, Kcnj11, Kcnj2, Kcnj3, Kcnj4, Kcnj5, Kcnj8,
Kcnk1, Kcnq1, Mylk, Nqo1, Pdia2, Pdia4, Pdia6, Plcb1, Pln, Ppib, Prkaca, Prkar1a, Ryr2, Scn5a, Sdf2l1, Slc8a1, Snta1, Sntb1, Sntb2, Tnnc1, Tnnc2, Tnni1, Tnni2, Tnni3, Tnnt1,
Tnnt2, Tnnt3, Tpm1, Tpm2, Ugt1a1, Ugt1a5, Ugt1a6b, Ugt1a9
